One subsystem of EMBL GEMs Giesbergeria anulus ATCC 35958, a genome-scale metabolic model of Giesbergeria anulus ATCC 35958: 3 reactions and 6 genes.
The model file names no subsystems; reactions are grouped by the subsystem or pathway that their identifiers have in BiGG, VMH, KEGG or MetaCyc, so a group may be only a fragment of its pathway.

1. Acyl-CoA dehydrogenase (butanoyl-CoA), EC 1.3.99.2
   Crotonoyl-CoA + H+ + NADH → Butanoyl-CoA + NAD+  (cytosol)
   Genes: WP_091452270.1 or WP_091456152.1 or WP_091456156.1

2. Acyl-CoA dehydrogenase (hexanoyl-CoA), EC 1.3.1.44
   H+ + Trans-Hex-2-enoyl-CoA + NADH → Hexanoyl-CoA (n-C6:0CoA) + NAD+  (cytosol)
   Genes: WP_091452270.1 or WP_091456152.1

3. Fatty acid  CoA ligase  tetradecanoate
   ATP + CoA + Tetradecanoate (n-C14:0) → AMP + Diphosphate + Tetradecanoyl-CoA (n-C14:0CoA)  (cytosol)
   Genes: WP_091451165.1 or WP_091451275.1 or WP_091458034.1

Subsystem: Fatty Acid Degradation